Pathway: Mannose type O-glycan biosynthesis - Agromyces marinus
KEGG pathway amau00515
Organism: Agromyces marinus (Prokaryotes > Bacteria > Actinomycetota > Agromyces)
Genes are placed on KEGG's reference pathway by orthology. The organism may not use every step.
Only part of this genome's gene assignments is listed here.
Class: Metabolism > Glycan biosynthesis and metabolism

Biosynthesis of mammalian O-mannosyl glycans is initiated by the transfer of mannose from mannose-P-Dol to serine or threonine residue, followed by extensions with N-acetylglucosamine (GlcNAc) and galactose (Gal) to generate core M1, M2 and M3 glycans. Core M1 and M2 glycans can then be further attached by fucose residues, sialic acid terminals and sulfatded glucuroinc acid terminals. Core M3 glycan is involved in the synthesis of alpha-dystroglycan, a heavily glycosylated protein found in muscle and brain tissues. Core M3 glycan contains a tandem repeat of ribitol 5-phosphate (Rbo5P) and -alpha3-GlcA-beta3-Xyl- repeating structures. Defects of genes encoding core glycans and modified core M3 glycans are associated with various congenital diseases, such as muscular dystrophies caused by reduced O-mannosylation of alpha-dystroglycan in skeletal muscles.

Reactions:
- Dolichyl phosphate D-mannose + [Protein]-L-serine => (Man)1 (Ser/Thr)1. Dolichyl phosphate D-mannose + [Protein]-L-serine <=> Dolichyl phosphate + G13027 (R07620, EC 2.4.1.109). Catalysed by dolichyl-phosphate-mannose-protein mannosyltransferase: pmt (DSM26151_20830).
